# Protein homeostasis > ubiquitin-proteasome system > 26S proteasome > 19S regulatory particle > base subcomplex > regulatory component RPN13

Organism: Physcomitrium patens
Source: MapMan bin assignment (MapMan store resource 542)

Genes assigned to this bin (1):
- pp3c21_370v3.1

Identifier: 19.2.5.2.1.10
Parent bin: Protein homeostasis > ubiquitin-proteasome system > 26S proteasome > 19S regulatory particle > base subcomplex
